L-cysteine biosynthesis in Bizionia paragorgiae

Class: Amino-acid biosynthesis. Proteins placed by automatic annotation (unreviewed entries).

Sub-pathway: L-cysteine from L-serine
Step 2 of 2: cysteine synthase (EC 2.5.1.47). Genes: SAMN04487990_108106 (A0A1H3ZEL5)
  O-acetyl-L-serine + hydrogen sulfide = L-cysteine + acetate [RHEA:14829]
